Pathway: Inositol phosphate metabolism - Auritidibacter sp. NML130574
KEGG pathway aul00562
Organism: Auritidibacter sp. NML130574 (Prokaryotes > Bacteria > Actinomycetota > Auritidibacter)
The steps and any description are KEGG's general ones. This genome's genes are matched to them by orthology.
Only part of this genome's gene assignments is listed here.
Class: Metabolism > Carbohydrate metabolism

Reactions
* 1D-myo-Inositol 3-phosphate => myo-Inositol. 1D-myo-Inositol 3-phosphate + H2O <=> myo-Inositol + Orthophosphate (R01187, EC 3.1.3.25). Catalysed by myo-inositol-1(or 4)-monophosphatase: DCC27_005860, DCC27_006980.
* Inositol 1-phosphate => myo-Inositol. Inositol 1-phosphate + H2O <=> myo-Inositol + Orthophosphate (R01185, EC 3.1.3.25). Catalysed by myo-inositol-1(or 4)-monophosphatase: DCC27_005860, DCC27_006980.
* 3-Oxopropanoate => Acetyl-CoA. 3-Oxopropanoate + CoA + NAD+ <=> Acetyl-CoA + CO2 + NADH + H+ (R00705, EC 1.2.1.18, 1.2.1.27). Catalysed by malonate-semialdehyde dehydrogenase (acetylating) / methylmalonate-semialdehyde dehydrogenase: mmsA (DCC27_005765).
* 3-Oxopropanoate => Acetyl-CoA. 3-Oxopropanoate + CoA + NADP+ <=> Acetyl-CoA + CO2 + NADPH + H+ (R00706, EC 1.2.1.18). Catalysed by malonate-semialdehyde dehydrogenase (acetylating) / methylmalonate-semialdehyde dehydrogenase: mmsA.
* Glycerone phosphate => D-Glyceraldehyde 3-phosphate. D-Glyceraldehyde 3-phosphate <=> Glycerone phosphate (R01015, EC 5.3.1.1). Catalysed by triosephosphate isomerase (TIM): DCC27_003335.
* myo-Inositol 4-phosphate => myo-Inositol. myo-Inositol 4-phosphate + H2O <=> myo-Inositol + Orthophosphate (R01186, EC 3.1.3.25). Catalysed by myo-inositol-1(or 4)-monophosphatase: DCC27_005860, DCC27_006980.
* D-Glucose 6-phosphate <=> 1D-myo-Inositol 3-phosphate (R07324, EC 5.5.1.4). Catalysed by myo-inositol-1-phosphate synthase: DCC27_009585.
